Organism: Microbacterium hominis. Proteins placed by automatic annotation (unreviewed entries).

Sub-pathway: succinyl-CoA from 2-oxoglutarate (dehydrogenase route)
Step 1 of 1: dihydrolipoyllysine-residue succinyltransferase (EC 2.3.1.61); oxoglutarate dehydrogenase (succinyl-transferring) (EC 1.2.4.2). Genes: kgd (RM52_06010, A0A0B4CAU5), HQM25_11785 (A0A7D4UIM7)
  N(6)-[(R)-dihydrolipoyl]-L-lysyl-[protein] + succinyl-CoA = N(6)-[(R)-S(8)-succinyldihydrolipoyl]-L-lysyl-[protein] + CoA [RHEA:15213]
  N(6)-[(R)-lipoyl]-L-lysyl-[protein] + 2-oxoglutarate + H(+) = N(6)-[(R)-S(8)-succinyldihydrolipoyl]-L-lysyl-[protein] + CO2 [RHEA:12188]

Sub-pathway: succinate from succinyl-CoA (ligase route)
Step 1 of 1: succinate--CoA ligase (ADP-forming) (EC 6.2.1.5); succinate--CoA ligase (GDP-forming) (EC 6.2.1.4). Genes: sucC (RM52_05770, A0A0B4CPZ5), sucD (RM52_05765, A0A0B4CW16), sucC (HQM25_12825, A0A7D4PNB2), sucD (HQM25_12820, A0A7D4PVY1)
  succinate + ATP + CoA = succinyl-CoA + ADP + phosphate [RHEA:17661]
  GTP + succinate + CoA = succinyl-CoA + GDP + phosphate [RHEA:22120]

Sub-pathway: fumarate from succinate (eukaryal route)
Step 1 of 1: succinate dehydrogenase (EC 1.3.5.1). Genes: RM52_02950 (A0A0B4CEC8), HQM25_12405 (A0A7D4PN73)
  a quinone + succinate = fumarate + a quinol [RHEA:40523]

Sub-pathway: (S)-malate from fumarate
Step 1 of 1: fumarate hydratase (EC 4.2.1.2). Genes: aspA (RM52_02465, A0A0B4CV59), fumC (HQM25_06535, A0A7D4TQF2)
  (S)-malate = fumarate + H2O [RHEA:12460]

Sub-pathway: oxaloacetate from (S)-malate (quinone route)
Step 1 of 1: malate dehydrogenase (quinone) (EC 1.1.5.4). Genes: mqo (RM52_00860, A0A0B4CFG7), mqo (HQM25_04785, A0A7D4PW63)
  (S)-malate + a quinone = a quinol + oxaloacetate [RHEA:46012]

Sub-pathway: isocitrate from oxaloacetate
Step 1 of 2: citrate synthase (unknown stereospecificity) (EC 2.3.3.16); citrate (Si)-synthase (EC 2.3.3.1). Genes: RM52_09040 (A0A0B4DU49), RM52_06770 (A0A0B4DV22), HQM25_06810 (A0A7D4PTS2), HQM25_15990 (A0A7D4TSD0)
  oxaloacetate + acetyl-CoA + H2O = citrate + CoA + H(+) [RHEA:16845]
Step 2 of 2: aconitate hydratase (EC 4.2.1.3). Genes: acnA (RM52_09655, A0A0B4DSS9), HQM25_08810 (A0A7D4PUZ1)
  citrate = D-threo-isocitrate [RHEA:10336]

Not placed at a step:
Other members. Genes: HQM25_02255 (A0A7D4PZV1)

Pathway: tricarboxylic acid cycle (carbohydrate metabolism) in Microbacterium hominis.
